tRNA modification in Oceanicola D3

Genome GCF_006351965.1 (Alphaproteobacteria); 34 of 67 orthologous groups present.

- DusA, tRNA-dihydrouridine synthase (COG0042; EC 1.3.1.91): FHY55_RS08040 (WP_140013692.1, 340 aa), FHY55_RS10760 (WP_140014194.1, 326 aa)
- MiaA, tRNA A37 N6-isopentenylltransferase MiaA (COG0324; EC 2.5.1.75): FHY55_RS10560 (WP_140014155.1, 289 aa)
- MiaB, tRNA A37 methylthiotransferase MiaB (COG0621; EC 2.8.4.3): FHY55_RS00790 (WP_140012378.1, 418 aa), FHY55_RS04345 (WP_140013019.1, 435 aa), FHY55_RS18840 (WP_140015658.1, 458 aa)
- TsaB, tRNA A37 threonylcarbamoyladenosine modification protein TsaB (COG1214): FHY55_RS19890 (WP_140015848.1, 195 aa)
- TsaC, tRNA A37 threonylcarbamoyladenosine synthetase subunit TsaC/SUA5/YrdC (COG0009; EC 2.7.7.87): FHY55_RS00500 (WP_140012325.1, 316 aa)
- TsaD, tRNA A37 threonylcarbamoyltransferase TsaD (COG0533; EC 2.3.1.234): FHY55_RS01715 (WP_140012545.1, 363 aa)
- TsaE, tRNA A37 threonylcarbamoyladenosine biosynthesis protein TsaE (COG0802): FHY55_RS01615 (WP_140012528.1, 164 aa)
- TrmB, tRNA G46 N7-methylase TrmB (COG0220; EC 2.1.1.33): FHY55_RS04400 (WP_140013028.1, 240 aa)
- TrmD, tRNA G37 N-methylase TrmD (COG0336; EC 2.1.1.228): FHY55_RS17795 (WP_140015465.1, 267 aa)
- MnmA, tRNA U34 2-thiouridine synthase MnmA/TrmU, contains the PP-loop ATPase domain (COG0482; EC 2.8.1.13): FHY55_RS10695 (WP_140014182.1, 378 aa)
- MnmC, tRNA U34 5-methylaminomethyl-2-thiouridine-forming methyltransferase MnmC (COG4121; EC 2.1.1.61): FHY55_RS18505 (WP_140015595.1, 222 aa)
- MnmE, tRNA U34 5-carboxymethylaminomethyl modifying GTPase MnmE/TrmE (COG0486): FHY55_RS01495 (WP_140012504.1, 426 aa)
- MnmG, tRNA U34 5-carboxymethylaminomethyl modifying enzyme MnmG/GidA (COG0445): FHY55_RS01490 (WP_140012503.1, 621 aa)
- PcnB, tRNA nucleotidyltransferase/poly(A) polymerase (COG0617; EC 2.7.7.72): FHY55_RS01370 (WP_140012482.1, 378 aa)
- QueA, S-adenosylmethionine:tRNA-ribosyltransferase-isomerase (queuine synthetase) (COG0809; EC 2.4.99.17): FHY55_RS08220 (WP_140013724.1, 351 aa)
- QueG, Epoxyqueuosine reductase QueG (queuosine biosynthesis) (COG1600; EC 1.17.99.6): FHY55_RS01055 (WP_254695478.1, 320 aa)
- SelU, tRNA 2-selenouridine synthase SelU, contains rhodanese domain (COG2603; EC 2.5.1.-): FHY55_RS19310 (WP_140016202.1, 348 aa)
- SpoU, tRNA G18 (ribose-2'-O)-methylase SpoU (COG0566; EC 2.1.1.34): FHY55_RS07620 (WP_254695450.1, 263 aa)
- TadA, tRNA(Arg) A34 adenosine deaminase TadA (COG0590; EC 3.5.4.33): FHY55_RS15300 (WP_140015015.1, 150 aa), FHY55_RS16730 (WP_140015269.1, 165 aa)
- RluF, tRNA(Tyr)-35 pseudouridylate synthase RluF (COG1187): FHY55_RS15305 (WP_140015016.1, 265 aa), FHY55_RS17665 (WP_140015442.1, 191 aa)
- Tgt, Queuine/archaeosine tRNA-ribosyltransferase (COG0343; EC 2.4.2.29): FHY55_RS08960 (WP_140013864.1, 376 aa)
- TilS, tRNA(Ile)-lysidine synthase TilS/MesJ or tRNA-C32 2-thiocytidine synthase TtcA (COG0037; EC 6.3.4.19;EC 2.8.1.-): FHY55_RS02675 (WP_140012719.1, 299 aa), FHY55_RS06375 (WP_140013390.1, 414 aa)
- Trm4, tRNA-C34 or C48 C5-methylase Trm4/Trm9 (COG0144; EC:2.1.1.229;EC 2.1.1.-): FHY55_RS00170 (WP_140012264.1, 407 aa), FHY55_RS09835 (WP_140014024.1, 387 aa)
- Trm7, tRNA-C32/G34 (ribose-2'-O)-methylase Trm7 (COG0293; EC 2.1.1.205): FHY55_RS09670 (WP_140013995.1, 243 aa)
- TrmA, tRNA/tmRNA/rRNA uracil-C5-methylase, TrmA/RlmC/RlmD family (COG2265; EC 2.1.1.35;EC 2.1.1.189;EC 2.1.1.190): FHY55_RS01360 (WP_140012480.1, 402 aa)
- TrmFO, Folate-dependent tRNA-U54 methylase TrmFO/GidA (COG1206; EC 2.1.1.74): FHY55_RS10115 (WP_140014073.1, 454 aa)
- TrmJ, tRNA-C32,U32 (ribose-2'-O)-methylase TrmJ or a related methyltransferase (COG0565; EC 2.1.1.200): FHY55_RS10435 (WP_140014131.1, 242 aa)
- CmoM, tRNA-U34 5-carboxymethoxyuridine methylase CmoM (COG2227; EC:2.1.1.-): FHY55_RS01300 (WP_140012469.1, 246 aa), FHY55_RS03655 (WP_140012895.1, 203 aa)
- TapT, tRNA-U47 aminocarboxypropyltransferase TapT (COG1187; EC:2.5.1.25): FHY55_RS15305 (WP_140015016.1, 265 aa), FHY55_RS17665 (WP_140015442.1, 191 aa)
- TrmN6, tRNA1(Val) A37 N6-methylase TrmN6 (COG4123; EC 2.1.1.223): FHY55_RS18120 (WP_254695364.1, 239 aa)
- TrmO, tRNA (Thr-GGU) A37 N6-methylase (COG1720; EC 2.1.1.-): FHY55_RS03850 (WP_140012932.1, 155 aa)
- Trm14, tRNA-G6 N2-methylase Trm14 (COG0116; EC 2.1.1.256): FHY55_RS14385 (WP_140014857.1, 362 aa)
- TruA, tRNA-U38,U39,U40 pseudouridine synthase TruA (COG0101; EC 5.4.99.12): FHY55_RS16420 (WP_140015211.1, 255 aa)
- TruB, tRNA-U55 pseudouridine synthase TruB (COG0130; EC 5.4.99.25): FHY55_RS00135 (WP_140012259.1, 300 aa)
Not found in this genome: MiaE (COG4445), TcdA (COG1179), Bud32 (COG3642), Pcc1 (COG2892), Trm11 (COG1041), QueC (COG0603), QueD (COG0720), QueE (COG0602), QueFC (COG0780), CCA1 (COG1746), Cgi121 (COG1617), Gcd14 (COG2519), Pus10 (COG1258), SEN2 (COG1676), Tan1 (COG1818), Thg1 (COG4021), TiaS (COG1571), TmcA (COG1444), TmcAL (COG1323), Trl1 (COG5324), Trm5 (COG2520), Dcm (COG0270), CmoB (COG0500), TrmK (COG2384), TrmL (COG0219), TrmR (COG4122), TrmY (COG1901), Trm1 (COG1867), Trm10 (COG2419), TruD (COG0585), Tyw1 (COG0731), Tyw3 (COG1590),  (COG2117)
